Riboflavin biosynthesis in Pedobacter heparinus DSM 2366

Class: Cofactor biosynthesis. Proteins placed by automatic annotation (unreviewed entries).

Sub-pathway: 2-hydroxy-3-oxobutyl phosphate from D-ribulose 5-phosphate
Step 1 of 1: 3,4-dihydroxy-2-butanone-4-phosphate synthase (EC 4.1.99.12); GTP cyclohydrolase II (EC 3.5.4.25). Genes: ribBA (Phep_3561, C6XTH4)
  D-ribulose 5-phosphate = (2S)-2-hydroxy-3-oxobutyl phosphate + formate + H(+) [RHEA:18457]
  GTP + 4 H2O = 2,5-diamino-6-hydroxy-4-(5-phosphoribosylamino)-pyrimidine + formate + 2 phosphate + 3 H(+) [RHEA:23704]

Sub-pathway: 5-amino-6-(D-ribitylamino)uracil from GTP
Step 2 of 4: diaminohydroxyphosphoribosylaminopyrimidine deaminase (EC 3.5.4.26); 5-amino-6-(5-phosphoribosylamino)uracil reductase (EC 1.1.1.193). Genes: Phep_2177 (C6XXW3)
  2,5-diamino-6-hydroxy-4-(5-phosphoribosylamino)-pyrimidine + H2O + H(+) = 5-amino-6-(5-phospho-D-ribosylamino)uracil + NH4(+) [RHEA:21868]
  5-amino-6-(5-phospho-D-ribitylamino)uracil + NADP(+) = 5-amino-6-(5-phospho-D-ribosylamino)uracil + NADPH + H(+) [RHEA:17845]

Sub-pathway: riboflavin from 2-hydroxy-3-oxobutyl phosphate and 5-amino-6-(D-ribitylamino)uracil
Step 1 of 2: 6,7-dimethyl-8-ribityllumazine synthase (EC 2.5.1.78). Genes: ribH (Phep_0527, C6Y0J0)
  (2S)-2-hydroxy-3-oxobutyl phosphate + 5-amino-6-(D-ribitylamino)uracil = 6,7-dimethyl-8-(1-D-ribityl)lumazine + phosphate + 2 H2O + H(+) [RHEA:26152]
